# Glycine, serine and threonine metabolism - Aythya fuligula (tufted duck)
KEGG pathway aful00260
Organism: Aythya fuligula (tufted duck) (Eukaryotes > Animals > Birds > Anseriformes)
Projected from a reference pathway through KEGG orthologs, so not all of it need apply to this organism.
Class: Metabolism > Amino acid metabolism

[Serine biosynthesis, glycerate-3P => serine (module M00020, complete in this genome)]
1) 3-Phospho-D-glycerate <=> 3-Phosphonooxypyruvate. 3-Phospho-D-glycerate + NAD+ <=> 3-Phosphonooxypyruvate + NADH + H+ (R01513, EC 1.1.1.95). Catalysed by D-3-phosphoglycerate dehydrogenase / 2-oxoglutarate reductase: PHGDH (116492006).
2) 3-Phosphonooxypyruvate <=> O-Phospho-L-serine. O-Phospho-L-serine + 2-Oxoglutarate <=> 3-Phosphonooxypyruvate + L-Glutamate (R04173, EC 2.6.1.52). Catalysed by phosphoserine aminotransferase: PSAT1 (116500887).
3) O-Phospho-L-serine => L-Serine. O-Phospho-L-serine + H2O <=> L-Serine + Orthophosphate (R00582, EC 3.1.3.3). Catalysed by phosphoserine phosphatase: PSPH (116497381).

[Betaine biosynthesis, choline => betaine (module M00555, complete in this genome)]
1) Choline => Betaine aldehyde. Choline + Acceptor <=> Betaine aldehyde + Reduced acceptor (R01025, EC 1.1.99.1). Catalysed by choline dehydrogenase: CHDH (116493206).
2) Betaine aldehyde => Betaine. Betaine aldehyde + NAD+ + H2O <=> Betaine + NADH + 2 H+ (R02565, EC 1.2.1.8). Catalysed by aldehyde dehydrogenase family 7 member A1: ALDH7A1 (116500934). Alternatively: Betaine aldehyde + NADP+ + H2O <=> Betaine + NADPH + 2 H+ (R02566, EC 1.2.1.8). Catalysed by aldehyde dehydrogenase family 7 member A1: ALDH7A1.

[Glycine cleavage system (module M00621, complete in this genome)]
1) Glycine + Lipoylprotein <=> [Protein]-S8-aminomethyldihydrolipoyllysine + CO2 (R03425, EC 1.4.4.2). Catalysed by glycine cleavage system P protein (glycine dehydrogenase): GLDC (116500869).
2) [Protein]-S8-aminomethyldihydrolipoyllysine + Tetrahydrofolate <=> Dihydrolipoylprotein + 5,10-Methylenetetrahydrofolate + Ammonia (R04125, EC 2.1.2.10). Catalysed by glycine cleavage system T protein (aminomethyltransferase): AMT (116493091).
3) Dihydrolipoylprotein => Lipoylprotein. Dihydrolipoylprotein + NAD+ <=> Lipoylprotein + NADH + H+ (R03815, EC 1.8.1.4). Catalysed by dihydrolipoyl dehydrogenase: DLD (116488666).
4) From the substrate of step 2: Glycine + Tetrahydrofolate => Ammonia + 5,10-Methylenetetrahydrofolate. Glycine + Tetrahydrofolate + NAD+ <=> 5,10-Methylenetetrahydrofolate + Ammonia + CO2 + NADH + H+ (R01221, EC 1.4.1.27). Catalysed by glycine cleavage system P protein (glycine dehydrogenase): GLDC; dihydrolipoyl dehydrogenase: DLD; glycine cleavage system T protein (aminomethyltransferase): AMT; glycine cleavage system H protein: GCSH (116494016).

[Betaine metabolism, animals, betaine => glycine (module M00974, complete in this genome)]
1) Betaine => N,N-Dimethylglycine. Betaine + L-Homocysteine <=> N,N-Dimethylglycine + L-Methionine (R02821, EC 2.1.1.5). Catalysed by betaine-homocysteine S-methyltransferase: 116500626.
2) N,N-Dimethylglycine => Sarcosine. N,N-Dimethylglycine + Tetrahydrofolate + Electron-transferring flavoprotein <=> Sarcosine + 5,10-Methylenetetrahydrofolate + Reduced electron-transferring flavoprotein (R01565, EC 1.5.8.4). Catalysed by dimethylglycine dehydrogenase: 116500625.
3) Sarcosine => Glycine. Sarcosine + Tetrahydrofolate + Electron-transferring flavoprotein <=> Glycine + 5,10-Methylenetetrahydrofolate + Reduced electron-transferring flavoprotein (R00611, EC 1.5.8.3). Catalysed by sarcosine dehydrogenase: SARDH (116496886).

[Cysteine biosynthesis, homocysteine + serine => cysteine (module M00338, complete in this genome)]
1) L-Serine + L-Homocysteine => L-Cystathionine. L-Serine + L-Homocysteine <=> L-Cystathionine + H2O (R01290, EC 4.2.1.22). Catalysed by cystathionine beta-synthase: 116497513, 116489662.
2) L-Cystathionine <=> L-Cysteine. L-Cystathionine + H2O <=> L-Cysteine + Ammonia + 2-Oxobutanoate (R01001, EC 4.4.1.1). Catalysed by cystathionine gamma-lyase: CTH (116491813).

[Creatine pathway (module M00047, complete in this genome)]
1) L-Arginine => Guanidinoacetate. L-Arginine + Glycine <=> L-Ornithine + Guanidinoacetate (R00565, EC 2.1.4.1). Catalysed by glycine amidinotransferase: GATM (116493650).
2) Guanidinoacetate => Creatine. S-Adenosyl-L-methionine + Guanidinoacetate <=> S-Adenosyl-L-homocysteine + Creatine (R01883, EC 2.1.1.2). Catalysed by guanidinoacetate N-methyltransferase: GAMT (116499105).
3) Creatine => Phosphocreatine. ATP + Creatine <=> ADP + Phosphocreatine (R01881, EC 2.7.3.2). Catalysed by creatine kinase: CKB (116489682), CKMT1A (116493312), CKMT2 (116500936).
4) Phosphocreatine => Creatinine. Phosphocreatine <=> Creatinine + Orthophosphate (R07420). Non-enzymatic.

[Betaine degradation, bacteria, betaine => pyruvate (module M00975, partly present)]
1) Betaine => N,N-Dimethylglycine. Reaction R13016. No gene is listed for this step.
2) N,N-Dimethylglycine => Sarcosine. Reaction R01565 (116500625), as in step 2 of module M00974.
3) Sarcosine => Glycine. Sarcosine + H2O + Oxygen <=> Glycine + Formaldehyde + Hydrogen peroxide (R00610, EC 1.5.3.1). Catalysed by sarcosine oxidase / L-pipecolate oxidase: PIPOX (116497373).
4) Glycine <=> L-Serine. 5,10-Methylenetetrahydrofolate + Glycine + H2O <=> Tetrahydrofolate + L-Serine (R00945, EC 2.1.2.1). Catalysed by glycine hydroxymethyltransferase: SHMT1 (116495300), SHMT2 (116499927).
5) L-Serine => Pyruvate. L-Serine <=> Pyruvate + Ammonia (R00220, EC 4.3.1.17, 4.3.1.19). Catalysed by threonine dehydratase: 116491287; L-serine/L-threonine ammonia-lyase: SDSL (116496369).

[Further reactions]
L-Threonine <=> Glycine. L-Threonine <=> Glycine + Acetaldehyde (R00751, EC 4.1.2.48). Catalysed by threonine aldolase: 116496582.
Glycine => Glyoxylate. Glycine + H2O + Oxygen <=> Glyoxylate + Ammonia + Hydrogen peroxide (R00366, EC 1.4.3.3). Catalysed by D-amino-acid oxidase: DAO (116495968).
Glycine <=> Sarcosine. S-Adenosyl-L-methionine + Glycine <=> S-Adenosyl-L-homocysteine + Sarcosine (R00367, EC 2.1.1.20). Catalysed by glycine N-methyltransferase: GNMT (116488118).
Glycine <=> L-2-Amino-3-oxobutanoic acid. Acetyl-CoA + Glycine <=> CoA + L-2-Amino-3-oxobutanoic acid (R00371, EC 2.3.1.29). Catalysed by glycine C-acetyltransferase: GCAT (116502104).
Aminoacetone => Methylglyoxal. Aminoacetone + H2O + Oxygen <=> Methylglyoxal + Ammonia + Hydrogen peroxide (R02529, EC 1.4.3.21, 1.4.3.4). Catalysed by monoamine oxidase: 116497301, 116487930; primary-amine oxidase: 116498264, 116498624.
Glycine <=> Glyoxylate. Glycine + 2-Oxoglutarate <=> Glyoxylate + L-Glutamate (R00372, EC 2.6.1.44). Catalysed by alanine-glyoxylate transaminase / (R)-3-amino-2-methylpropionate-pyruvate transaminase: AGXT2 (116500789); alanine-glyoxylate transaminase / serine-glyoxylate transaminase / serine-pyruvate transaminase: AGXT (116492735).
Glycine => 5-Aminolevulinate. Succinyl-CoA + Glycine <=> 5-Aminolevulinate + CoA + CO2 (R00830, EC 2.3.1.37). Catalysed by 5-aminolevulinate synthase: ALAS1 (116493169).
Glycine <=> L-Allothreonine. L-Allothreonine <=> Glycine + Acetaldehyde (R06171, EC 4.1.2.48). Catalysed by threonine aldolase: 116496582.
L-Threonine => 2-Oxobutanoate. L-Threonine <=> 2-Oxobutanoate + Ammonia (R00996, EC 4.3.1.19). Catalysed by threonine dehydratase: 116491287; L-serine/L-threonine ammonia-lyase: SDSL.
L-Threonine => L-2-Amino-3-oxobutanoic acid. L-Threonine + NAD+ <=> L-2-Amino-3-oxobutanoic acid + NADH + H+ (R01465, EC 1.1.1.103). Catalysed by threonine 3-dehydrogenase: 116487747.
L-Serine <=> Hydroxypyruvate. L-Serine + Pyruvate <=> Hydroxypyruvate + L-Alanine (R00585, EC 2.6.1.51). Catalysed by alanine-glyoxylate transaminase / serine-glyoxylate transaminase / serine-pyruvate transaminase: AGXT.
L-Serine <=> Glycine. L-Serine + Glyoxylate <=> Hydroxypyruvate + Glycine (R00588, EC 2.6.1.45). Catalysed by alanine-glyoxylate transaminase / serine-glyoxylate transaminase / serine-pyruvate transaminase: AGXT.
D-Serine <=> Pyruvate. D-Serine <=> Pyruvate + Ammonia (R00221, EC 4.3.1.18). Catalysed by D-serine ammonia-lyase: 116486379.
L-Serine => L-Cysteine. L-Serine + Hydrogen sulfide <=> L-Cysteine + H2O (R00891, EC 4.2.1.22). Catalysed by cystathionine beta-synthase: 116497513, 116489662.
D-Glycerate <=> Hydroxypyruvate. D-Glycerate + NAD+ <=> Hydroxypyruvate + NADH + H+ (R01388, EC 1.1.1.81). Catalysed by glyoxylate/hydroxypyruvate reductase: GRHPR (116501204).
D-Glycerate <=> Hydroxypyruvate. D-Glycerate + NADP+ <=> Hydroxypyruvate + NADPH + H+ (R01392, EC 1.1.1.79, 1.1.1.81). Catalysed by glyoxylate/hydroxypyruvate reductase: GRHPR.
D-Glycerate => 2-Phospho-D-glycerate. D-Glycerate + ATP <=> 2-Phospho-D-glycerate + ADP (R08572, EC 2.7.1.165). Catalysed by glycerate 2-kinase: GLYCTK (116493243).
2-Phospho-D-glycerate <=> 3-Phospho-D-glycerate (R01518, EC 5.4.2.11). Catalysed by 2,3-bisphosphoglycerate-dependent phosphoglycerate mutase: PGAM1 (116491501); bisphosphoglycerate/phosphoglycerate mutase: BPGM (116501828).

[Modules complete in this genome]
Serine biosynthesis, glycerate-3P => serine (M00020)
Cysteine biosynthesis, homocysteine + serine => cysteine (M00338)
Creatine pathway (M00047)
Betaine biosynthesis, choline => betaine (M00555)
Glycine cleavage system (M00621)
Betaine metabolism, animals, betaine => glycine (M00974)
